Homologous recombination - Ensifer adhaerens OV14
KEGG pathway ead03440
Organism: Ensifer adhaerens OV14 (Prokaryotes > Bacteria > Alphaproteobacteria > Ensifer)
Derived from the reference map by orthology, which does not show that the pathway is active here.
Class: Genetic Information Processing > Replication and repair

Homologous recombination (HR) is essential for the accurate repair of DNA double-strand breaks (DSBs), potentially lethal lesions. HR takes place in the late S-G2 phase of the cell cycle and involves the generation of a single-stranded region of DNA, followed by strand invasion, formation of a Holliday junction, DNA synthesis using the intact strand as a template, branch migration and resolution. It is investigated that RecA/Rad51 family proteins play a central role. The breast cancer susceptibility protein Brca2 and the RecQ helicase BLM (Bloom syndrome mutated) are tumor suppressors that maintain genome integrity, at least in part, through HR.

[Genes]
recJ (OV14_2646): single-stranded-DNA-specific exonuclease RecJ [K07462; EC 3.1.-.-]
OV14_2887: ssDNA-binding protein [K03111]
recF (OV14_1012): DNA replication and repair protein, RecF [K03629]
recO (OV14_2106): DNA repair protein RecO [K03584]
recA1 (OV14_1078): recombination protein, RecR [K06187]
recA2 (OV14_2974): RecA protein [K03553]
polA (OV14_1034): DNA polymerase I [K02335; EC 2.7.7.7]
ruvA (OV14_0229): holliday junction DNA helicase RuvA [K03550]
ruvB (OV14_0228): holliday junction DNA helicase RuvB [K03551; EC 5.6.2.4]
ruvC (OV14_0230): crossover junction endodeoxyribonuclease RuvC [K01159; EC 3.1.21.10]
recG (OV14_2780): ATP-dependent DNA helicase [K03655; EC 5.6.2.4]
dnaE2 (OV14_2339): DNA polymerase III, alpha subunit [K02337; EC 2.7.7.7]
dnaN (OV14_1226): DNA polymerase III, beta subunit [K02338; EC 2.7.7.7]
dnaN (OV14_0069): DNA polymerase III, beta subunit [K02338; EC 2.7.7.7]
dnaX (OV14_1074): DNA polymerase III, subunits gamma and tau [K02343; EC 2.7.7.7]
OV14_0868: DNA polymerase III, delta subunit protein [K02340; EC 2.7.7.7]
OV14_2838: DNA polymerase III, delta prime subunit [K02341; EC 2.7.7.7]
dnaQ (OV14_0881): DNA polymerase III, epsilon subunit [K02342; EC 2.7.7.7]
OV14_2178: DNA polymerase III, chi subunit protein [K02339; EC 2.7.7.7]
OV14_0607: primosomal protein N' [K04066; EC 5.6.2.4]
